A KEGG organism pathway
Organism: Photobacterium gaetbulicola (Prokaryotes > Bacteria > other Gammaproteobacteria > Photobacterium)
Genes are placed on KEGG's reference pathway by orthology. The organism may not use every step.

[Interactions and regulation (reference wiring, genes placed by orthology)]
- H744_2c1838 [ptsI]/H744_2c2953 [ptsI] activates H744_1c1410 [ptsH]/H744_2c2952 [ptsH] by phosphorylation.
- H744_1c1410 [ptsH]/H744_2c2952 [ptsH] activates the complex of H744_2c2954 [crr] + H744_2c2609 [ptsG], H744_1c0248 [nagE]/H744_2c1238 [nagE]/H744_2c1814 [nagE], the complex of H744_1c1579 [malX] + H744_2c2954 [crr], H744_1c1515 [scrA], H744_2c2171 [bglF], the complex of H744_1c1554 [ascF] + H744_2c2954 [crr], the complex of H744_2c2560 [treB] + H744_2c2954 [crr], H744_2c2954 [crr], the complex of H744_1c0053 [celB]/H744_2c3294 [celB] + H744_1c0054 [celA]/H744_2c3295 [celA] + H744_1c0051 [celC]/H744_2c3293 [celC], H744_1c0033 [cmtB] group (H744_1c0033 [cmtB], H744_1c0032 [mtlA], H744_1c0348 [mtlA], H744_1c0351 [mtlA]), the complex of H744_2c1772 [agaV] + H744_2c1774 [agaE] + H744_2c1773 [agaW] + H744_2c1775 [agaF], H744_2c1775 [agaF], the complex of H744_1c1281 [ulaA] + H744_1c1283 [ulaC] + H744_1c1282 [ulaB] and H744_2c2511 [ptsG] by phosphorylation.
- The complex of H744_2c2954 [crr] + H744_2c2609 [ptsG] is linked to D-Glucose 6-phosphate (relation type not given).
- H744_2c2511 [ptsG] is linked to D-Glucose 6-phosphate (relation type not given).
- H744_1c0248 [nagE]/H744_2c1238 [nagE]/H744_2c1814 [nagE] is linked to N-Acetyl-D-glucosamine 6-phosphate (relation type not given).
- The complex of H744_1c1579 [malX] + H744_2c2954 [crr] is linked to Maltose 6'-phosphate/D-Glucose 6-phosphate (relation type not given).
- H744_2c2171 [bglF] is linked to Arbutin 6-phosphate/Salicin 6-phosphate (relation type not given).
- H744_1c1515 [scrA] is linked to Sucrose 6-phosphate (relation type not given).
- The complex of H744_1c1554 [ascF] + H744_2c2954 [crr] is linked to Arbutin 6-phosphate/Salicin 6-phosphate/6-Phospho-beta-D-glucosyl-(1,4)-D-glucose (relation type not given).
- H744_2c1775 [agaF] is linked to D-Galactosamine 6-phosphate (relation type not given).
- The complex of H744_2c1772 [agaV] + H744_2c1774 [agaE] + H744_2c1773 [agaW] + H744_2c1775 [agaF] is linked to N-Acetyl-D-galactosamine 6-phosphate (relation type not given).
- H744_2c2954 [crr] is linked to N-Acetylmuramic acid 6-phosphate (relation type not given).
- The complex of H744_2c2560 [treB] + H744_2c2954 [crr] is linked to alpha,alpha'-Trehalose 6-phosphate (relation type not given).
- H744_1c0033 [cmtB] group is linked to D-Mannitol 1-phosphate (relation type not given).
- The complex of H744_1c1281 [ulaA] + H744_1c1283 [ulaC] + H744_1c1282 [ulaB] is linked to L-Ascorbate 6-phosphate (relation type not given).
- The complex of H744_1c0053 [celB]/H744_2c3294 [celB] + H744_1c0054 [celA]/H744_2c3295 [celA] + H744_1c0051 [celC]/H744_2c3293 [celC] is linked to N,N'-Diacetylchitobiose 6'-phosphate/6-Phospho-beta-D-glucosyl-(1,4)-D-glucose (relation type not given).
- H744_2c1838 [ptsI]/H744_2c2953 [ptsI] activates H744_2c2229 [fruB]/H744_1c1410 [ptsH]/H744_2c2952 [ptsH] by phosphorylation.
- H744_2c2229 [fruB]/H744_1c1410 [ptsH]/H744_2c2952 [ptsH] activates H744_1c0590 [fruA] group (H744_1c0590 [fruA], H744_1c0596 [fruA], H744_1c1718 [fruA], H744_2c2227 [fruA], H744_1c0067 [fruAb], H744_1c0171 [fruAb]) by phosphorylation.
- D-Glucose is linked to the complex of H744_2c2954 [crr] + H744_2c2609 [ptsG] (relation type not given).
- H744_2c2228 [fruK] is linked to beta-D-Fructose 1,6-bisphosphate (relation type not given).
- N-Acetyl-D-glucosamine is linked to H744_1c0248 [nagE]/H744_2c1238 [nagE]/H744_2c1814 [nagE] (relation type not given).
- Maltose/D-Glucose is linked to the complex of H744_1c1579 [malX] + H744_2c2954 [crr] (relation type not given).
- D-Glucose/D-Glucoside is linked to H744_2c2511 [ptsG] (relation type not given).
- H744_2c3213 [ptsP] activates H744_2c0659 [ptsO] by phosphorylation.
- H744_2c0659 [ptsO] activates H744_1c0172 [ptsN]/H744_2c0661 [ptsN] by phosphorylation.
- Sucrose is linked to H744_1c1515 [scrA] (relation type not given).
- Arbutin/Salicin is linked to H744_2c2171 [bglF] (relation type not given).
- Arbutin/Salicin/Cellobiose is linked to the complex of H744_1c1554 [ascF] + H744_2c2954 [crr] (relation type not given).
- N-Acetyl-D-galactosamine is linked to the complex of H744_2c1772 [agaV] + H744_2c1774 [agaE] + H744_2c1773 [agaW] + H744_2c1775 [agaF] (relation type not given).
- D-Galactosamine is linked to H744_2c1775 [agaF] (relation type not given).
- Nitrogen is linked to H744_1c0172 [ptsN]/H744_2c0661 [ptsN] (relation type not given).
- alpha,alpha-Trehalose is linked to the complex of H744_2c2560 [treB] + H744_2c2954 [crr] (relation type not given).
- N-Acetylmuramate is linked to H744_2c2954 [crr] (relation type not given).
- Mannitol is linked to H744_1c0033 [cmtB] group (relation type not given).
- Ascorbate is linked to the complex of H744_1c1281 [ulaA] + H744_1c1283 [ulaC] + H744_1c1282 [ulaB] (relation type not given).
- Cellobiose/Chitobiose is linked to the complex of H744_1c0053 [celB]/H744_2c3294 [celB] + H744_1c0054 [celA]/H744_2c3295 [celA] + H744_1c0051 [celC]/H744_2c3293 [celC] (relation type not given).

[Genes]
- H744_2c1838: hypothetical protein [K08483; EC 2.7.3.9]
- H744_2c2953: phosphoenolpyruvate-protein phosphotransferase [K08483; EC 2.7.3.9]
- H744_1c1410: Phosphotransferase system, phosphocarrier protein HPr [K02784]
- H744_2c2952: phosphocarrier protein HPr [K02784]
- H744_2c2511: PTS system glucose-specific EIICBA component [K20118; EC 2.7.1.199]
- H744_2c2954: glucose-specific PTS system component [K02777; EC 2.7.1.-]
- H744_2c2609: glucose-specific PTS system IIBC components [K02779; EC 2.7.1.199]
- H744_1c0248: PTS system permease for N-acetylglucosamine and glucose [K02804; EC 2.7.1.193]
- H744_2c1238: putative PTS permease for N-acetylglucosamine and glucose [K02804; EC 2.7.1.193]
- H744_2c1814: putative PTS permease for N-acetylglucosamine and glucose [K02804; EC 2.7.1.193]
- H744_1c1579: putative bifunctional maltose and glucose-specific PTS system components IICB [K02791; EC 2.7.1.199, 2.7.1.208]
- H744_1c1515: PTS system, sucrose-specific IIBC component [K02810; EC 2.7.1.211]
- H744_2c2171: putative PTS system, IIABC component [K02757; EC 2.7.1.-]
- H744_1c1554: cellobiose/arbutin/salicin-specific PTS system components IIBC [K02753; EC 2.7.1.-]
- H744_2c2560: trehalose(maltose)-specific PTS system components IIBC [K02819; EC 2.7.1.201]
- H744_1c0033: putative PTS system, mannitol-specific enzyme II component [K02798; EC 2.7.1.197]
- H744_1c0032: mannitol-specific PTS system enzyme II component [K02800; EC 2.7.1.197]
- H744_1c0348: putative mannitol-specific IIABC component, PTS system [K02800; EC 2.7.1.197]
- H744_1c0351: PTS system, mannitol-specific IIABC component [K02800; EC 2.7.1.197]
- H744_1c0051: hypothetical protein [K02759; EC 2.7.1.196, 2.7.1.205]
- H744_2c3293: phosphotransferase system cellobiose-specific component IIA [K02759; EC 2.7.1.196, 2.7.1.205]
- H744_1c0054: PTS system, cellobiose-utilization IIB component [K02760; EC 2.7.1.196, 2.7.1.205]
- H744_2c3295: hypothetical protein [K02760; EC 2.7.1.196, 2.7.1.205]
- H744_1c0053: putative Phosphotransferase system cellobiose-specific component IIC [K02761]
- H744_2c3294: phosphotransferase system cellobiose-specific component IIC [K02761]
- H744_2c1775: putative PTS permease protein [K02744; EC 2.7.1.-]
- H744_2c1772: putative PTS transport protein, component 2 [K02745; EC 2.7.1.-]
- H744_2c1773: putative permease protein [K02746]
- H744_2c1774: putative PTS permease protein [K02747]
- H744_1c1283: putative PTS IIA-like nitrogen-regulatory protein PtsN [K02821; EC 2.7.1.194]
- H744_1c1282: PTS system, lactose/cellobiose specific IIB subunit [K02822; EC 2.7.1.194]
- H744_1c1281: ascorbate-specific PTS system enzyme IIC [K03475]
- H744_2c2229: bifunctional fructose-specific PTS IIA/HPr protein [K11183; EC 2.7.1.202]
- H744_1c0590: putative PTS system, IIC component [K02770; EC 2.7.1.202]
- H744_1c0596: PTS system, fructose-specific, IIC component [K02770; EC 2.7.1.202]
- H744_1c1718: phosphotransferase system, fructose-specific IIC component [K02770; EC 2.7.1.202]
- H744_2c2227: PTS system, fructose-specific IIBC component [K02770; EC 2.7.1.202]
- H744_1c0067: PTS system, fructose-specific, IIB subunnit [K02769; EC 2.7.1.202]
- H744_1c0171: putative phosphotransferase system fructose-specific component IIB [K02769; EC 2.7.1.202]
- H744_2c2228: putative 1-phosphofructokinase [K00882; EC 2.7.1.56]
- H744_2c3213: fused phosphoenolpyruvate-protein phosphotransferase PtsP/GAF domain protein [K08484; EC 2.7.3.9]
- H744_2c0659: putative phosphocarrier protein NPr [K08485]
- H744_1c0172: hypothetical protein [K02806; EC 2.7.1.-]
- H744_2c0661: putative nitrogen regulatory IIA protein PtsN [K02806; EC 2.7.1.-]

This pathway is Phosphotransferase system (PTS) - Photobacterium gaetbulicola.
KEGG pathway pgb02060
Class: Environmental Information Processing > Membrane transport

The phosphoenolpyruvate (PEP)-dependent phosphotransferase system (PTS) is a major mechanism used by bacteria for uptake of carbohydrates, particularly hexoses, hexitols, and disaccharides, where the source of energy is from PEP. The PTS consists of two general components, enzyme I (EI) and histidine phosphocarrier protein (HPr), and of membrane-bound sugar specific permeases (enzymes II). Each enzyme II (EII) complex consists of one or two hydrophobic integral membrane domains (domains C and D) and two hydrophilic domains (domains A and B). EII complexes may exist as distinct proteins or as a single multidomain protein. The PTS catalyzes the uptake of carbohydrates and their conversion into their respective phosphoesters during transport. There are four successive phosphoryl transfers in the PTS. Initial autophosphorylation of EI, using PEP as a substrate, is followed by transfer of the phosphoryl group from EI to HPr. EIIA catalyzes the self-phosphoryl transfer from HPr after which the phosphoryl group is transferred to histidine or cysteine residues of EIIB. The sugar is transported through the membrane-bound EIIC and is phosphorylated by the appropriate sugar-specific EIIB.
